L-serine biosynthesis in Halogranum gelatinilyticum

Class: Amino-acid biosynthesis. Proteins placed by automatic annotation (unreviewed entries).

Sub-pathway: L-serine from 3-phospho-D-glycerate
Step 1 of 3: phosphoglycerate dehydrogenase (EC 1.1.1.95). Genes: SAMN04487949_0061 (A0A1G9NRK6)
  (2R)-3-phosphoglycerate + NAD(+) = 3-phosphooxypyruvate + NADH + H(+) [RHEA:12641]

Not placed at a step:
Other members. Genes: SAMN04487949_0057 (A0A1G9NRA3)
